Fructose and mannose metabolism - Fusarium poae
KEGG pathway fpoa00051
Organism: Fusarium poae (Eukaryotes > Fungi > Ascomycetes > Sordariomycetes)
Projected from a reference pathway through KEGG orthologs, so not all of it need apply to this organism.
Class: Metabolism > Carbohydrate metabolism

[GDP-Man biosynthesis, Man => GDP-Man (module M01015, complete in this genome)]
1. D-Mannose => D-Mannose 6-phosphate. ATP + D-Mannose <=> ADP + D-Mannose 6-phosphate (R01326, EC 2.7.1.1). Catalysed by hexokinase: FPOAC1_000519, FPOAC1_004498, FPOAC1_004906, FPOAC1_005363, FPOAC1_011550.
2. D-Mannose 6-phosphate <=> D-Mannose 1-phosphate (R01818, EC 5.4.2.8). Catalysed by phosphomannomutase: FPOAC1_006178, PMM1 (FPOAC1_010880).
3. D-Mannose 1-phosphate => GDP-mannose. GTP + D-Mannose 1-phosphate <=> Diphosphate + GDP-mannose (R00885, EC 2.7.7.13). Catalysed by mannose-1-phosphate guanylyltransferase: MPG1 (FPOAC1_004905), FPOAC1_008329.

[Further reactions]
* D-Fructose 6-phosphate <=> D-Mannose 6-phosphate. D-Mannose 6-phosphate <=> D-Fructose 6-phosphate (R00772, EC 5.3.1.8). Catalysed by mannose-6-phosphate isomerase: FPOAC1_006958, FPOAC1_008351.
* D-Fructose => D-Fructose 6-phosphate. ATP + D-Fructose <=> ADP + D-Fructose 6-phosphate (R00760, EC 2.7.1.1). Catalysed by hexokinase: FPOAC1_000519, FPOAC1_004498, FPOAC1_004906, FPOAC1_005363, FPOAC1_011550.
* D-Fructose 6-phosphate => D-Fructose 1,6-bisphosphate. ATP + D-Fructose 6-phosphate <=> ADP + D-Fructose 1,6-bisphosphate (R00756, EC 2.7.1.11). Catalysed by 6-phosphofructokinase 1: FPOAC1_012208.
* D-Fructose 1,6-bisphosphate => D-Fructose 6-phosphate. D-Fructose 1,6-bisphosphate + H2O <=> D-Fructose 6-phosphate + Orthophosphate (R00762, EC 3.1.3.11). Catalysed by fructose-1,6-bisphosphatase I: FPOAC1_012415.
* D-Fructose 1,6-bisphosphate <=> D-Glyceraldehyde 3-phosphate. D-Fructose 1,6-bisphosphate <=> Glycerone phosphate + D-Glyceraldehyde 3-phosphate (R01068, EC 4.1.2.13). Catalysed by fructose-bisphosphate aldolase, class II: FPOAC1_002909.
* D-Glyceraldehyde 3-phosphate <=> Glycerone phosphate (R01015, EC 5.3.1.1). Catalysed by triosephosphate isomerase (TIM): TPI1 (FPOAC1_010431).
* D-Fructose 6-phosphate => beta-D-Fructose 2,6-bisphosphate. ATP + D-Fructose 6-phosphate <=> ADP + beta-D-Fructose 2,6-bisphosphate (R13202, EC 2.7.1.105). Catalysed by 6-phosphofructo-2-kinase: FPOAC1_001555.
* beta-D-Fructose 2,6-bisphosphate => D-Fructose 6-phosphate. beta-D-Fructose 2,6-bisphosphate + H2O <=> D-Fructose 6-phosphate + Orthophosphate (R00763, EC 3.1.3.46). Catalysed by 6-phosphofructo-2-kinase / fructose-2,6-biphosphatase 2: FPOAC1_006810; 6-phosphofructo-2-kinase / fructose-2,6-biphosphatase 4: FPOAC1_011112.
* D-Fructose => D-Fructose 1-phosphate. ATP + D-Fructose <=> ADP + D-Fructose 1-phosphate (R00866, EC 2.7.1.3). Catalysed by ketohexokinase: FPOAC1_010923.
* D-Fructose 1-phosphate <=> Glycerone phosphate + D-Glyceraldehyde (R02568, EC 4.1.2.13). Catalysed by fructose-bisphosphate aldolase, class II: FPOAC1_002909.
* D-Glyceraldehyde => D-Glyceraldehyde 3-phosphate. ATP + D-Glyceraldehyde <=> ADP + D-Glyceraldehyde 3-phosphate (R01059, EC 2.7.1.28). Catalysed by triose/dihydroxyacetone kinase / FAD-AMP lyase (cyclizing): FPOAC1_010775, FPOAC1_013122.
* 1,4-beta-D-Mannan => D-Mannose. 1,4-beta-D-Mannan + (n-1) H2O <=> n D-Mannose (R01332, EC 3.2.1.78). Catalysed by mannan endo-1,4-beta-mannosidase: FPOAC1_009784.
* L-Rhamnofuranose => L-Rhamnono-1,4-lactone. L-Rhamnofuranose + NAD+ <=> L-Rhamnono-1,4-lactone + NADH + H+ (R03942, EC 1.1.1.173). Catalysed by L-rhamnose 1-dehydrogenase: FPOAC1_002961.
* L-Rhamnono-1,4-lactone => L-Rhamnonate. L-Rhamnono-1,4-lactone + H2O <=> L-Rhamnonate (R03772, EC 3.1.1.65). Catalysed by L-rhamnono-1,4-lactonase: FPOAC1_003216.
* L-Rhamnonate => 2-Dehydro-3-deoxy-L-rhamnonate. L-Rhamnonate <=> 2-Dehydro-3-deoxy-L-rhamnonate + H2O (R03774, EC 4.2.1.90). Catalysed by L-rhamnonate dehydratase: FPOAC1_002962.
* 2-Dehydro-3-deoxy-L-rhamnonate => (S)-Lactaldehyde. 2-Dehydro-3-deoxy-L-rhamnonate <=> (S)-Lactaldehyde + Pyruvate (R02261, EC 4.1.2.53). Catalysed by 2-keto-3-deoxy-L-rhamnonate aldolase: FPOAC1_001913, FPOAC1_003306.
* ADP-mannose => D-Mannose 1-phosphate. ADP-mannose + H2O <=> AMP + D-Mannose 1-phosphate (R02677, EC 3.6.1.21). Catalysed by ADP-sugar diphosphatase: FPOAC1_000175.
* D-Sorbitol <=> D-Fructose. D-Sorbitol + NAD+ <=> D-Fructose + NADH + H+ (R00875, EC 1.1.1.14). Catalysed by L-iditol 2-dehydrogenase: FPOAC1_005104, FPOAC1_012057.
* L-Sorbose => D-Sorbitol. D-Sorbitol + NADP+ <=> L-Sorbose + NADPH + H+ (R07346, EC 1.1.1.289). Catalysed by sorbose reductase: FPOAC1_003109, FPOAC1_006705, LXR1 (FPOAC1_007665), LXR3 (FPOAC1_009079).
* L-Rhamnose => L-Rhamnono-1,4-lactone. L-Rhamnose + NADP+ <=> L-Rhamnono-1,4-lactone + NADPH + H+ (R10788, EC 1.1.1.377, 1.1.1.378). Catalysed by L-rhamnose 1-dehydrogenase: FPOAC1_002961.
* L-Rhamnose => L-Rhamnono-1,4-lactone. L-Rhamnose + NAD+ <=> L-Rhamnono-1,4-lactone + NADH + H+ (R10995, EC 1.1.1.378). Catalysed by L-rhamnose 1-dehydrogenase: FPOAC1_002961.
* D-Mannitol 1-phosphate <=> D-Fructose 6-phosphate. D-Mannitol 1-phosphate + NAD+ <=> D-Fructose 6-phosphate + NADH + H+ (R00758, EC 1.1.1.17). Catalysed by mannitol-1-phosphate 5-dehydrogenase: FPOAC1_008803.
* Mannitol <=> D-Fructose. Mannitol + NAD+ <=> D-Fructose + NADH + H+ (R00868, EC 1.1.1.67). Catalysed by mannitol 2-dehydrogenase: FPOAC1_005680.

[Compounds on the reference map, across all species]
D-Fructose 6-phosphate; D-Fructose; GDP-mannose; Glycerone phosphate; D-Glyceraldehyde 3-phosphate; D-Mannose; (S)-Lactate; L-Sorbose; alpha-D-Glucose; D-Mannose 6-phosphate; GDP-L-fucose; D-Fructose 1,6-bisphosphate; Mannitol; (S)-Lactaldehyde; Mannan; L-Rhamnose; D-Glyceraldehyde; D-Mannose 1-phosphate; D-Mannitol 1-phosphate; beta-D-Fructose 2,6-bisphosphate; D-Sorbitol; L-Rhamnulose; GDP-D-mannuronate; L-Fucose; D-Fructose 1-phosphate; Sorbitol 6-phosphate; L-Fuculose 1-phosphate; L-Rhamnulose 1-phosphate; GDP-4-dehydro-6-deoxy-D-mannose; Fructan; D-Allose; L-Fuconate; L-Fuculose; (Alginate)n; L-Rhamnonate; L-Rhamnofuranose; 1,4-beta-D-Mannan; Sorbose 1-phosphate; D-Allose 6-phosphate; GDP-6-deoxy-D-talose; L-Fucose 1-phosphate; L-Rhamnono-1,4-lactone; GDP-6-deoxy-D-mannose; beta-D-Fructose 2-phosphate; 2-Dehydro-3-deoxy-L-fuconate; 2-Dehydro-3-deoxy-L-rhamnonate; (beta-D-Mannuronate)n; Oligouronide with 4-deoxy-alpha-L-erythro-hex-4-enopyranuronosyl group; ADP-mannose; 2-(alpha-D-Mannosyl)-3-phosphoglycerate; 2-O-(alpha-D-Mannosyl)-D-glycerate; L-Fucono-1,5-lactone; D-Allulose 6-phosphate; 2,4-Diketo-3-deoxy-L-fuconate; beta-L-Fucopyranose

[Modules complete in this genome]
* GDP-Man biosynthesis, Man => GDP-Man (M01015)
* GDP-Man biosynthesis, Fru-6P => GDP-Man (M01000)

[Related pathways]
* Glycolysis / Gluconeogenesis; Galactose metabolism; Ascorbate and aldarate metabolism; N-Glycan biosynthesis; Amino sugar and nucleotide sugar metabolism; Pyruvate metabolism
